Organism: Conservatibacter flavescens. Proteins placed by automatic annotation (unreviewed entries).

Sub-pathway: D-xylulose 5-phosphate from L-arabinose (bacterial route)
Step 1 of 3: L-arabinose isomerase (EC 5.3.1.4). Genes: araA (CVP05_06355, A0A2M8S2G3)
  beta-L-arabinopyranose = L-ribulose [RHEA:14821]

Pathway: L-arabinose degradation via L-ribulose (carbohydrate degradation) in Conservatibacter flavescens.
